Organism: Pseudoduganella rivuli. Proteins placed by automatic annotation (unreviewed entries).

Sub-pathway: 2-oxobutanoate from L-threonine
Step 1 of 1: threonine ammonia-lyase (EC 4.3.1.19). Genes: ilvA (GJ700_14910, A0A7X2IP02)
  L-threonine = 2-oxobutanoate + NH4(+) [RHEA:22108]

Sub-pathway: L-isoleucine from 2-oxobutanoate
Step 1 of 4: acetolactate synthase (EC 2.2.1.6). Genes: GJ700_28440 (A0A7X2ITU6), ilvN (GJ700_28445, A0A7X2IUD4)
  2 pyruvate + H(+) = (2S)-2-acetolactate + CO2 [RHEA:25249]
Step 2 of 4: ketol-acid reductoisomerase (NADP(+)) (EC 1.1.1.86); ketol-acid reductoisomerase [NAD(P)(+)] (EC 1.1.1.383). Genes: ilvC (GJ700_28450, A0A7X2ITA7)
  (2R)-2,3-dihydroxy-3-methylbutanoate + NADP(+) = (2S)-2-acetolactate + NADPH + H(+) [RHEA:22068]
  (2R,3R)-2,3-dihydroxy-3-methylpentanoate + NADP(+) = (S)-2-ethyl-2-hydroxy-3-oxobutanoate + NADPH + H(+) [RHEA:13493]
Step 3 of 4: dihydroxy-acid dehydratase (EC 4.2.1.9). Genes: ilvD (GJ700_06030, A0A7X2IJR3)
  (2R,3R)-2,3-dihydroxy-3-methylpentanoate = (S)-3-methyl-2-oxopentanoate + H2O [RHEA:27694]
  (2R)-2,3-dihydroxy-3-methylbutanoate = 3-methyl-2-oxobutanoate + H2O [RHEA:24809]
Step 4 of 4: branched-chain-amino-acid transaminase (EC 2.6.1.42). Genes: GJ700_15910 (A0A7X2INR0)
  L-leucine + 2-oxoglutarate = 4-methyl-2-oxopentanoate + L-glutamate [RHEA:18321]
  L-valine + 2-oxoglutarate = 3-methyl-2-oxobutanoate + L-glutamate [RHEA:24813]
  L-isoleucine + 2-oxoglutarate = (S)-3-methyl-2-oxopentanoate + L-glutamate [RHEA:24801]

Pathway: L-isoleucine biosynthesis (amino-acid biosynthesis) in Pseudoduganella rivuli.
